Organism: Paenirhodobacter ferrireducens. Proteins placed by automatic annotation (unreviewed entries).

Sub-pathway: glutathione from L-cysteine and L-glutamate
Step 2 of 2: glutathione synthase (EC 6.3.2.3). Genes: gshB (EOW65_14520, A0A443LB18)
  gamma-L-glutamyl-L-cysteine + glycine + ATP = glutathione + ADP + phosphate + H(+) [RHEA:13557]

Pathway: glutathione biosynthesis (sulfur metabolism) in Paenirhodobacter ferrireducens.
